FMN biosynthesis in Marilutibacter alkalisoli

Class: Cofactor biosynthesis. Proteins placed by automatic annotation (unreviewed entries).

Sub-pathway: FMN from riboflavin (ATP route)
Step 1 of 1: riboflavin kinase (EC 2.7.1.26); FAD synthase (EC 2.7.7.2). Genes: FKV23_11220 (A0A514BT72)
  riboflavin + ATP = FMN + ADP + H(+) [RHEA:14357]
  FMN + ATP + H(+) = FAD + diphosphate [RHEA:17237]
